Pathway: Central carbon metabolism in cancer - Vulpes lagopus (Arctic fox)
KEGG pathway vlg05230
Organism: Vulpes lagopus (Arctic fox) (Eukaryotes > Animals > Mammals > Carnivora)
Genes are placed on KEGG's reference pathway by orthology. The organism may not use every step.
Class: Human Diseases > Cancer: overview

Malignant transformation of cells requires specific adaptations of cellular metabolism to support growth and survival. In the early twentieth century, Otto Warburg established that there are fundamental differences in the central metabolic pathways operating in malignant tissue. He showed that cancer cells consume a large amount of glucose, maintain high rate of glycolysis and convert a majority of glucose into lactic acid even under normal oxygen concentrations (Warburg's Effects). More recently, it has been recognized that the 'Warburg effect' encompasses a similarly increased utilization of glutamine. From the intermediate molecules provided by enhanced glycolysis and glutaminolysis, cancer cells synthesize most of the macromolecules required for the duplication of their biomass and genome. These cancer-specific alterations represent a major consequence of genetic mutations and the ensuing changes of signalling pathways in cancer cells. Three transcription factors, c-MYC, HIF-1 and p53, are key regulators and coordinate regulation of cancer metabolism in different ways, and many other oncogenes and tumor suppressor genes cluster along the signaling pathways that regulate c-MYC, HIF-1 and p53.

[Interactions and regulation (reference wiring, genes placed by orthology)]
- TP53 indirectly activates SCO2.
- SIRT6 inhibits MYC and HIF1A.
- KIT group (KIT, MET, RET, EGFR, ERBB2, NTRK1, NTRK3, PDGFRA, PDGFRB, FGFR1, FGFR2, FGFR3, FLT3) indirectly activates HRAS/KRAS/NRAS.
- HRAS/KRAS/NRAS activates RAF1.
- RAF1 activates MAP2K1/MAP2K2 by phosphorylation.
- MAP2K1/MAP2K2 activates MAPK1/MAPK3 by phosphorylation.
- MAPK1/MAPK3 activates MYC by phosphorylation.
- MYC induces expression of GLS/GLS2, SLC1A5, SLC2A2, SLC2A1, HKDC1 group (HKDC1, HK3, HK1, HK2), PGAM1/PGAM2, PKM/121477875 [PK] and LDHB group (LDHB, 121475959 [LDH], 121476320 [LDH], 121476435 [LDH], 121477018 [LDH], 121477827 [LDH], 121480194 [LDH], 121484836 [LDH], 121493336 [LDH], 121499082 [LDH], 121500962 [LDH]).
- TP53 has lost its interaction with SCO2.
- TP53 has lost its interaction with G6PD and SLC2A1/SLC2A2.
- SIRT6 has lost its interaction with MYC and HIF1A.
- HIF1A induces expression of SLC2A1, HKDC1 group, PGAM1/PGAM2, LDHB group, PKM/121477875 [PK], PFKL/PFKM/PFKP and PDK1.
- EGFR indirectly activates PIK3CA group (PIK3CA, PIK3CB, PIK3CD, PIK3R2, PIK3R1, 121481416 [PIK3R1_2_3]).
- PIK3CA group indirectly activates AKT2 group (AKT2, AKT3, AKT1, 121482375 [AKT]).
- AKT2 group indirectly activates MTOR.
- MTOR indirectly activates HIF1A and SLC7A5.
- ERBB2 indirectly activates PIK3CA group.
- MET indirectly activates PIK3CA group.
- TP53 has lost its interaction with TIGAR and PTEN.
- PDK1 inhibits PDHA1/PDHB.

[Genes]
- 121475959: L-lactate dehydrogenase C chain [K00016; EC 1.1.1.27]
- 121476320: L-lactate dehydrogenase B chain-like [K00016; EC 1.1.1.27]
- 121476435: L-lactate dehydrogenase A chain isoform X1 [K00016; EC 1.1.1.27]
- 121477018: L-lactate dehydrogenase B chain-like [K00016; EC 1.1.1.27]
- 121477827: LOW QUALITY PROTEIN: L-lactate dehydrogenase A chain-like [K00016; EC 1.1.1.27]
- 121480194: L-lactate dehydrogenase B chain-like [K00016; EC 1.1.1.27]
- LDHB (121480205): L-lactate dehydrogenase B chain [K00016; EC 1.1.1.27]
- 121484836: L-lactate dehydrogenase A-like 6A [K00016; EC 1.1.1.27]
- 121493336: L-lactate dehydrogenase B chain-like [K00016; EC 1.1.1.27]
- 121499082: L-lactate dehydrogenase B chain-like [K00016; EC 1.1.1.27]
- 121500962: L-lactate dehydrogenase B chain-like [K00016; EC 1.1.1.27]
- IDH1 (121480573): isocitrate dehydrogenase [NADP] cytoplasmic [K00031; EC 1.1.1.42]
- IDH2 (121489943): isocitrate dehydrogenase [NADP], mitochondrial isoform X1 [K00031; EC 1.1.1.42]
- G6PD (121482778): glucose-6-phosphate 1-dehydrogenase isoform X1 [K00036; EC 1.1.1.49, 1.1.1.363]
- PDHA1 (121482235): pyruvate dehydrogenase E1 component subunit alpha, somatic form, mitochondrial [K00161; EC 1.2.4.1]
- PDHB (121495009): pyruvate dehydrogenase E1 component subunit beta, mitochondrial [K00162; EC 1.2.4.1]
- HKDC1 (121486269): hexokinase HKDC1 [K00844; EC 2.7.1.1]
- HK3 (121486645): hexokinase-3 isoform X1 [K00844; EC 2.7.1.1]
- HK1 (121486953): hexokinase-1 [K00844; EC 2.7.1.1]
- HK2 (121491114): hexokinase-2 [K00844; EC 2.7.1.1]
- PFKL (121479487): ATP-dependent 6-phosphofructokinase, liver type [K00850; EC 2.7.1.11]
- PFKM (121479661): ATP-dependent 6-phosphofructokinase, muscle type [K00850; EC 2.7.1.11]
- PFKP (121497619): ATP-dependent 6-phosphofructokinase, platelet type [K00850; EC 2.7.1.11]
- 121477875: LOW QUALITY PROTEIN: pyruvate kinase PKM-like [K00873; EC 2.7.1.40]
- PKM (121484558): pyruvate kinase PKM isoform X1 [K00873; EC 2.7.1.40]
- PIK3CA (121477352): phosphatidylinositol 4,5-bisphosphate 3-kinase catalytic subunit alpha isoform [K00922; EC 2.7.1.153]
- PIK3CB (121478805): phosphatidylinositol 4,5-bisphosphate 3-kinase catalytic subunit beta isoform [K00922; EC 2.7.1.153]
- PIK3CD (121499678): phosphatidylinositol 4,5-bisphosphate 3-kinase catalytic subunit delta isoform isoform X1 [K00922; EC 2.7.1.153]
- PTEN (121475822): phosphatidylinositol 3,4,5-trisphosphate 3-phosphatase and dual-specificity protein phosphatase PTEN isoform X1 [K01110; EC 3.1.3.16, 3.1.3.48, 3.1.3.67]
- GLS (121480640): glutaminase kidney isoform, mitochondrial isoform X1 [K01425; EC 3.5.1.2]
- GLS2 (121491269): glutaminase liver isoform, mitochondrial [K01425; EC 3.5.1.2]
- PGAM1 (121484778): phosphoglycerate mutase 1 [K01834; EC 5.4.2.11]
- PGAM2 (121489660): phosphoglycerate mutase 2 [K01834; EC 5.4.2.11]
- 121481416: phosphoinositide-3-kinase regulatory subunit alpha/beta/delta [K02649]
- PIK3R2 (121494738): phosphatidylinositol 3-kinase regulatory subunit beta [K02649]
- PIK3R1 (121496480): phosphatidylinositol 3-kinase regulatory subunit alpha isoform X1 [K02649]
- HRAS (121472124): GTPase HRas isoform X1 [K02833]
- NTRK1 (121484071): high affinity nerve growth factor receptor [K03176; EC 2.7.10.1]
- EGFR (121471236): epidermal growth factor receptor [K04361; EC 2.7.10.1]
- FGFR1 (121489119): fibroblast growth factor receptor 1 isoform X1 [K04362; EC 2.7.10.1]
- PDGFRA (121472891): platelet-derived growth factor receptor alpha isoform X1 [K04363; EC 2.7.10.1]
- RAF1 (121494281): RAF proto-oncogene serine/threonine-protein kinase isoform X1 [K04366; EC 2.7.11.1]
- MAP2K1 (121484067): dual specificity mitogen-activated protein kinase kinase 1 isoform X1 [K04368; EC 2.7.12.2]
- MAP2K2 (121495470): dual specificity mitogen-activated protein kinase kinase 2 [K04369; EC 2.7.12.2]
- MAPK1 (121475510): mitogen-activated protein kinase 1 [K04371; EC 2.7.11.24]
- MAPK3 (121486545): mitogen-activated protein kinase 3 [K04371; EC 2.7.11.24]
- MYC (121499098): myc proto-oncogene protein isoform X1 [K04377]
- TP53 (121499929): cellular tumor antigen p53 [K04451]
- AKT2 (121482033): RAC-beta serine/threonine-protein kinase [K04456; EC 2.7.11.1]
- 121482375: LOW QUALITY PROTEIN: RAC-gamma serine/threonine-protein kinase-like [K04456; EC 2.7.11.1]
- AKT3 (121488903): RAC-gamma serine/threonine-protein kinase isoform X1 [K04456; EC 2.7.11.1]
- AKT1 (121493415): RAC-alpha serine/threonine-protein kinase [K04456; EC 2.7.11.1]
- ERBB2 (121473120): receptor tyrosine-protein kinase erbB-2 isoform X1 [K05083; EC 2.7.10.1]
- PDGFRB (121486777): platelet-derived growth factor receptor beta isoform X1 [K05089; EC 2.7.10.1]
- KIT (121473772): mast/stem cell growth factor receptor Kit isoform X1 [K05091; EC 2.7.10.1]
- FLT3 (121498207): receptor-type tyrosine-protein kinase FLT3 isoform X1 [K05092; EC 2.7.10.1]
- FGFR2 (121484320): fibroblast growth factor receptor 2 isoform X1 [K05093; EC 2.7.10.1]
- FGFR3 (121489705): fibroblast growth factor receptor 3 isoform X1 [K05094; EC 2.7.10.1]
- MET (121474658): hepatocyte growth factor receptor isoform X1 [K05099; EC 2.7.10.1]
- NTRK3 (121489161): NT-3 growth factor receptor isoform X1 [K05101; EC 2.7.10.1]
- RET (121485367): proto-oncogene tyrosine-protein kinase receptor Ret isoform X1 [K05126; EC 2.7.10.1]
- SLC1A5 (121485215): solute carrier family 1 (neutral amino acid transporter), member 5 [K05616]
- MTOR (121496713): serine/threonine-protein kinase mTOR [K07203; EC 2.7.11.1]
- SLC2A1 (121481063): MFS transporter, SP family, solute carrier family 2 (facilitated glucose transporter), member 1 [K07299]
- SLC2A2 (121477379): MFS transporter, SP family, solute carrier family 2 (facilitated glucose transporter), member 2 [K07593]
- KRAS (121479900): GTPase KRas isoform X1 [K07827]
- NRAS (121491321): GTPase NRas [K07828]
- SLC16A3 (121472840): MFS transporter, MCT family, solute carrier family 16 (monocarboxylic acid transporters), member 3 [K08180]
- HIF1A (121493333): hypoxia-inducible factor 1 alpha [K08268]
- SIRT3 (121501456): NAD-dependent protein deacetylase sirtuin-3, mitochondrial isoform X1 [K11413; EC 2.3.1.286]
- SIRT6 (121495762): NAD-dependent protein deacetylase sirtuin-6 isoform X1 [K11416; EC 2.3.1.286]
- PDK1 (121501706): pyruvate dehydrogenase (acetyl-transferring) kinase isozyme 1, mitochondrial isoform X1 [K12077; EC 2.7.11.2]
- GCK (121489105): hexokinase-4 isoform X1 [K12407; EC 2.7.1.2]
- SLC7A5 (121500748): solute carrier family 7 (L-type amino acid transporter), member 5 [K13780]
- TIGAR (121480318): fructose-2,6-bisphosphatase TIGAR [K14634; EC 3.1.3.46]
- SCO2 (121491058): protein SCO2 [K23755]
